A KEGG organism pathway
Organism: Desulfosarcina sp. BuS5 (Prokaryotes > Bacteria > Thermodesulfobacteriota > Desulfosarcina)
The steps and any description are KEGG's general ones. This genome's genes are matched to them by orthology.

## Reactions
- 3-Oxohexanoyl-CoA <=> Butanoyl-CoA + Acetyl-CoA. Acetyl-CoA + Butanoyl-CoA <=> CoA + 3-Oxohexanoyl-CoA (R01177, EC 2.3.1.9). Catalysed by acetyl-CoA C-acetyltransferase: BuS5_00207, BuS5_02418, BuS5_03118.
- Acetoacetyl-CoA <=> Acetyl-CoA. 2 Acetyl-CoA <=> CoA + Acetoacetyl-CoA (R00238, EC 2.3.1.9). Catalysed by acetyl-CoA C-acetyltransferase: BuS5_00207, BuS5_02418, BuS5_03118.

The pathway described above: Fatty acid degradation - Desulfosarcina sp. BuS5
KEGG pathway desb00071
Class: Metabolism > Lipid metabolism
